Phospholipid metabolism in Marinobacter adhaerens

Class: Lipid metabolism. Proteins placed by automatic annotation (unreviewed entries).

Member: acyl phosphate:glycerol-3-phosphate acyltransferase (EC 2.3.1.275). Genes: plsY (HLV39_15520, A0A851I497)
  an acyl phosphate + sn-glycerol 3-phosphate = a 1-acyl-sn-glycero-3-phosphate + phosphate [RHEA:34075]
Member: phosphate acyltransferase (EC 2.3.1.274). Genes: plsX (HLV39_08625, A0A851HQ15)
  a fatty acyl-[ACP] + phosphate = an acyl phosphate + holo-[ACP] [RHEA:42292]
